Pathway: Phenylalanine, tyrosine and tryptophan biosynthesis - Trinickia caryophylli
KEGG pathway tcar00400
Organism: Trinickia caryophylli (Prokaryotes > Bacteria > Betaproteobacteria > Trinickia)
Projected from a reference pathway through KEGG orthologs, so not all of it need apply to this organism.
Class: Metabolism > Amino acid metabolism

[Shikimate pathway, phosphoenolpyruvate + erythrose-4P => chorismate (module M00022, complete in this genome)]
1. Phosphoenolpyruvate + D-Erythrose 4-phosphate => 2-Dehydro-3-deoxy-D-arabino-heptonate 7-phosphate. Phosphoenolpyruvate + D-Erythrose 4-phosphate + H2O <=> 2-Dehydro-3-deoxy-D-arabino-heptonate 7-phosphate + Orthophosphate (R01826, EC 2.5.1.54). Catalysed by 3-deoxy-7-phosphoheptulonate synthase: U0034_23750, aroG (U0034_06060).
2. 2-Dehydro-3-deoxy-D-arabino-heptonate 7-phosphate => 3-Dehydroquinate. 2-Dehydro-3-deoxy-D-arabino-heptonate 7-phosphate <=> 3-Dehydroquinate + Orthophosphate (R03083, EC 4.2.3.4). Catalysed by 3-dehydroquinate synthase: U0034_06210, aroB (U0034_07850).
3. 3-Dehydroquinate <=> 3-Dehydroshikimate. 3-Dehydroquinate <=> 3-Dehydroshikimate + H2O (R03084, EC 4.2.1.10). Catalysed by 3-dehydroquinate dehydratase II: aroQ (U0034_24390), aroQ (U0034_06720).
4. 3-Dehydroshikimate <=> Shikimate. Shikimate + NADP+ <=> 3-Dehydroshikimate + NADPH + H+ (R02413, EC 1.1.1.25). Catalysed by shikimate dehydrogenase: aroE (U0034_24385), aroE (U0034_06690).
5. Shikimate => Shikimate 3-phosphate. ATP + Shikimate <=> ADP + Shikimate 3-phosphate (R02412, EC 2.7.1.71). Catalysed by shikimate kinase: U0034_07855.
6. Shikimate 3-phosphate <=> 5-O-(1-Carboxyvinyl)-3-phosphoshikimate. Phosphoenolpyruvate + Shikimate 3-phosphate <=> Orthophosphate + 5-O-(1-Carboxyvinyl)-3-phosphoshikimate (R03460, EC 2.5.1.19). Catalysed by 3-phosphoshikimate 1-carboxyvinyltransferase: aroA (U0034_16175), U0034_19625.
7. 5-O-(1-Carboxyvinyl)-3-phosphoshikimate => Chorismate. 5-O-(1-Carboxyvinyl)-3-phosphoshikimate <=> Chorismate + Orthophosphate (R01714, EC 4.2.3.5). Catalysed by chorismate synthase: aroC (U0034_03805).

[Tryptophan biosynthesis, chorismate => tryptophan (module M00023, complete in this genome)]
1. Chorismate => Anthranilate. Chorismate + Ammonia <=> Anthranilate + Pyruvate + H2O (R00985, EC 4.1.3.27). Catalysed by anthranilate synthase component I: trpE (U0034_07090); anthranilate synthase component II: U0034_07095. Alternatively: Chorismate + L-Glutamine <=> Anthranilate + Pyruvate + L-Glutamate (R00986, EC 4.1.3.27). Catalysed by anthranilate synthase component I: trpE; anthranilate synthase component II: U0034_07095.
2. Anthranilate <=> N-(5-Phospho-D-ribosyl)anthranilate. N-(5-Phospho-D-ribosyl)anthranilate + Diphosphate <=> Anthranilate + 5-Phospho-alpha-D-ribose 1-diphosphate (R01073, EC 2.4.2.18). Catalysed by anthranilate phosphoribosyltransferase: trpD (U0034_07100).
3. N-(5-Phospho-D-ribosyl)anthranilate <=> 1-(2-Carboxyphenylamino)-1-deoxy-D-ribulose 5-phosphate (R03509, EC 5.3.1.24). Catalysed by phosphoribosylanthranilate isomerase: U0034_27050.
4. 1-(2-Carboxyphenylamino)-1-deoxy-D-ribulose 5-phosphate <=> Indoleglycerol phosphate. 1-(2-Carboxyphenylamino)-1-deoxy-D-ribulose 5-phosphate <=> Indoleglycerol phosphate + CO2 + H2O (R03508, EC 4.1.1.48). Catalysed by indole-3-glycerol phosphate synthase: trpC (U0034_07105).
5. Indoleglycerol phosphate <=> L-Tryptophan. L-Serine + Indoleglycerol phosphate <=> L-Tryptophan + D-Glyceraldehyde 3-phosphate + H2O (R02722, EC 4.2.1.20). Catalysed by tryptophan synthase alpha chain: trpA (U0034_27065); tryptophan synthase beta chain: trpB (U0034_27055).

[Phenylalanine biosynthesis, chorismate => phenylpyruvate => phenylalanine (module M00024, complete in this genome)]
1. Chorismate <=> Prephenate (R01715, EC 5.4.99.5). Catalysed by chorismate mutase: U0034_02210, U0034_04265; chorismate mutase / prephenate dehydratase: pheA (U0034_16160).
2. Prephenate => Phenylpyruvate. Prephenate <=> Phenylpyruvate + H2O + CO2 (R01373, EC 4.2.1.51, 4.2.1.91). Catalysed by cyclohexadienyl dehydratase: U0034_09885; chorismate mutase / prephenate dehydratase: pheA.
3. Phenylpyruvate <=> L-Phenylalanine. L-Phenylalanine + 2-Oxoglutarate <=> Phenylpyruvate + L-Glutamate (R00694, EC 2.6.1.1, 2.6.1.57, 2.6.1.9). Catalysed by aspartate aminotransferase: U0034_24885; histidinol-phosphate aminotransferase: U0034_02355, hisC (U0034_07600), hisC (U0034_12090), hisC (U0034_16165); aromatic-amino-acid transaminase: U0034_03460.

[Tyrosine biosynthesis, chorismate => HPP => tyrosine (module M00025, complete in this genome)]
1. Chorismate <=> Prephenate. Reaction R01715 (U0034_02210, U0034_04265, pheA), as in step 1 of module M00024.
2. Prephenate <=> 3-(4-Hydroxyphenyl)pyruvate. Prephenate + NAD+ <=> 3-(4-Hydroxyphenyl)pyruvate + CO2 + NADH + H+ (R01728, EC 1.3.1.12). Catalysed by prephenate dehydrogenase: U0034_16170.
3. 3-(4-Hydroxyphenyl)pyruvate <=> L-Tyrosine. L-Tyrosine + 2-Oxoglutarate <=> 3-(4-Hydroxyphenyl)pyruvate + L-Glutamate (R00734, EC 2.6.1.1, 2.6.1.57, 2.6.1.9). Catalysed by aspartate aminotransferase: U0034_24885; histidinol-phosphate aminotransferase: U0034_02355, hisC; aromatic-amino-acid transaminase: U0034_03460.

[Further reactions]
* Prephenate => L-Arogenate. Oxaloacetate + L-Arogenate <=> L-Aspartate + Prephenate (R01731, EC 2.6.1.57). Catalysed by aromatic-amino-acid transaminase: U0034_03460.
* L-Arogenate => L-Phenylalanine. L-Arogenate <=> L-Phenylalanine + H2O + CO2 (R00691, EC 4.2.1.51, 4.2.1.91). Catalysed by cyclohexadienyl dehydratase: U0034_09885; chorismate mutase / prephenate dehydratase: pheA.
* 3-Dehydroshikimate => 3,4-Dihydroxybenzoate. 3-Dehydroshikimate <=> 3,4-Dihydroxybenzoate + H2O (R01627, EC 4.2.1.118). Catalysed by 3-dehydroshikimate dehydratase: U0034_22070.
* Shikimate <=> 3-Dehydroshikimate. Shikimate + NAD+ <=> 3-Dehydroshikimate + NADH + H+ (R06847, EC 1.1.1.24). Catalysed by quinate/shikimate dehydrogenase (NAD+): U0034_22065.
* Chorismate => 3-Hydroxybenzoate. Chorismate <=> 3-Hydroxybenzoate + Pyruvate (R10597, EC 4.1.3.45). Catalysed by chorismate lyase / 3-hydroxybenzoate synthase: U0034_05610.
* Indoleglycerol phosphate <=> Indole. Indoleglycerol phosphate <=> Indole + D-Glyceraldehyde 3-phosphate (R02340, EC 4.2.1.20). Catalysed by tryptophan synthase alpha chain: trpA; tryptophan synthase beta chain: trpB.
* Indole => L-Tryptophan. L-Serine + Indole <=> L-Tryptophan + H2O (R00674, EC 4.2.1.20). Catalysed by tryptophan synthase alpha chain: trpA; tryptophan synthase beta chain: trpB.
* Quinate <=> 3-Dehydroquinate. Quinate + NAD+ <=> 3-Dehydroquinate + NADH + H+ (R01872, EC 1.1.1.24). Catalysed by quinate/shikimate dehydrogenase (NAD+): U0034_22065.

[Modules complete in this genome]
* Shikimate pathway, phosphoenolpyruvate + erythrose-4P => chorismate (M00022)
* Tryptophan biosynthesis, chorismate => tryptophan (M00023)
* Phenylalanine biosynthesis, chorismate => phenylpyruvate => phenylalanine (M00024)
* Tyrosine biosynthesis, chorismate => HPP => tyrosine (M00025)
